Pyridoxal 5'-phosphate biosynthesis in candidate division MSBL1 archaeon SCGC-AAA261F19

Class: Cofactor biosynthesis. Proteins placed by automatic annotation (unreviewed entries).

Member: pyridoxal 5'-phosphate synthase (glutamine hydrolyzing) (EC 4.3.3.6). Genes: pdxS (AKJ45_00005, A0A133VBQ0)
  aldehydo-D-ribose 5-phosphate + D-glyceraldehyde 3-phosphate + L-glutamine = pyridoxal 5'-phosphate + L-glutamate + phosphate + 3 H2O + H(+) [RHEA:31507]
Member: pyridoxal 5'-phosphate synthase (glutamine hydrolyzing) (EC 4.3.3.6); glutaminase (EC 3.5.1.2). Genes: pdxT (AKJ45_01135, A0A133VAW8)
  aldehydo-D-ribose 5-phosphate + D-glyceraldehyde 3-phosphate + L-glutamine = pyridoxal 5'-phosphate + L-glutamate + phosphate + 3 H2O + H(+) [RHEA:31507]
  L-glutamine + H2O = L-glutamate + NH4(+) [RHEA:15889]
